# Lipid metabolism > glycerolipid biosynthesis > phosphatidate > endoplasmic reticulum phosphatidate biosynthesis > glycerol-3-phosphate acyltransferase (GPAT4-8)

Organism: Digitaria exilis
Source: MapMan bin assignment (PLAZA 5.0)

Genes assigned to this bin (10):
Dexi1A01G0001080 Dexi1B01G0001000 Dexi3A01G0022300 Dexi3B01G0023000 Dexi5A01G0032910 Dexi5B01G0033060 Dexi9A01G0046100 Dexi9B01G0009280 Dexi9B01G0023050 Dexi9B01G0045400

Identifier: 5.2.1.2.2
Parent bin: Lipid metabolism > glycerolipid biosynthesis > phosphatidate > endoplasmic reticulum phosphatidate biosynthesis
